# Carbohydrate metabolism > starch metabolism > biosynthesis > ADP-glucose pyrophosphorylase

Organism: Solanum lycopersicum
Source: MapMan bin assignment (PLAZA 5.0)

Genes assigned to this bin (6):
AGP-S2, AgpL1, agpL3, LOC543968, Solyc08g015670.4, Solyc12g011120.3

Identifier: 3.2.2.3
Parent bin: Carbohydrate metabolism > starch metabolism > biosynthesis
